Organism: Lotus japonicus
Source: MapMan bin assignment (MapMan store resource 543)

Genes assigned to this bin (2):
- lotjagi1g1v0696000
- lotjagi5g1v0359700

MapMan bin: Phytohormone action > jasmonic acid > transport > jasmonic acid transporter (JAT)
Identifier: 11.7.4.1
Parent bin: Phytohormone action > jasmonic acid > transport
